Organism: Priestia filamentosa. Proteins placed by automatic annotation (unreviewed entries).

Other members. Genes: BEH_21360 (A0A1X7CQC6)

Pathway: acetoin degradation (ketone degradation) in Priestia filamentosa.
